Cell wall organisation > hemicellulose > xylan > biosynthesis > xylosyltransferase activities > xylosyltransferase (IRX14)
Setaria viridis, MapMan bin assignment (PLAZA 5.0)

Identifier: 21.2.2.1.3.3
Parent bin: Cell wall organisation > hemicellulose > xylan > biosynthesis > xylosyltransferase activities

Genes assigned to this bin (2):
- LOC117853305 (probable beta-1,4-xylosyltransferase IRX14)
- LOC117865299 (probable glucuronosyltransferase Os04g0650300)
